ecYeastGEM_batch (ecModels, model): Steroid biosynthesis (part 2 of 3)
Organism: Saccharomyces cerevisiae S288C
370 reactions and 25 genes.

127. TAG lipase (1-16:1, 2-16:1, 3-16:0), lipid particle (arm) (arm_r_3268)
   triglyceride (1-16:1, 2-16:1, 3-16:0) + H2O → pmet_r_3268  (lipid particle)
   Genes: LDH1 or TGL4 or TGL3 or TGL5

128. TAG lipase (1-16:1, 2-16:1, 3-16:0), lipid particle (No1) (r_3268No1)
   2.2584e-05 prot_P38139 [cytoplasm] + pmet_r_3268 [lipid particle] → H+ [lipid particle] + palmitate [lipid particle] + diglyceride (1-16:1, 2-16:1) [lipid particle]
   Genes: LDH1

129. TAG lipase (1-16:1, 2-16:1, 3-16:0), lipid particle (No2) (r_3268No2)
   2.2584e-05 prot_P36165 [cytoplasm] + pmet_r_3268 [lipid particle] → H+ [lipid particle] + palmitate [lipid particle] + diglyceride (1-16:1, 2-16:1) [lipid particle]
   Genes: TGL4

130. TAG lipase (1-16:1, 2-16:1, 3-16:0), lipid particle (No3) (r_3268No3)
   2.2584e-05 prot_P40308 [cytoplasm] + pmet_r_3268 [lipid particle] → H+ [lipid particle] + palmitate [lipid particle] + diglyceride (1-16:1, 2-16:1) [lipid particle]
   Genes: TGL3

131. TAG lipase (1-16:1, 2-16:1, 3-16:0), lipid particle (No4) (r_3268No4)
   2.2584e-05 prot_Q12043 [cytoplasm] + pmet_r_3268 [lipid particle] → H+ [lipid particle] + palmitate [lipid particle] + diglyceride (1-16:1, 2-16:1) [lipid particle]
   Genes: TGL5

132. TAG lipase (1-16:1, 2-16:1, 3-16:1), lipid particle (arm) (arm_r_3269)
   triglyceride (1-16:1, 2-16:1, 3-16:1) + H2O → pmet_r_3269  (lipid particle)
   Genes: LDH1 or TGL4 or TGL3 or TGL5

133. TAG lipase (1-16:1, 2-16:1, 3-16:1), lipid particle (No1) (r_3269No1)
   2.2584e-05 prot_P38139 [cytoplasm] + pmet_r_3269 [lipid particle] → H+ [lipid particle] + palmitoleate [lipid particle] + diglyceride (1-16:1, 2-16:1) [lipid particle]
   Genes: LDH1

134. TAG lipase (1-16:1, 2-16:1, 3-16:1), lipid particle (No2) (r_3269No2)
   2.2584e-05 prot_P36165 [cytoplasm] + pmet_r_3269 [lipid particle] → H+ [lipid particle] + palmitoleate [lipid particle] + diglyceride (1-16:1, 2-16:1) [lipid particle]
   Genes: TGL4

135. TAG lipase (1-16:1, 2-16:1, 3-16:1), lipid particle (No3) (r_3269No3)
   2.2584e-05 prot_P40308 [cytoplasm] + pmet_r_3269 [lipid particle] → H+ [lipid particle] + palmitoleate [lipid particle] + diglyceride (1-16:1, 2-16:1) [lipid particle]
   Genes: TGL3

136. TAG lipase (1-16:1, 2-16:1, 3-16:1), lipid particle (No4) (r_3269No4)
   2.2584e-05 prot_Q12043 [cytoplasm] + pmet_r_3269 [lipid particle] → H+ [lipid particle] + palmitoleate [lipid particle] + diglyceride (1-16:1, 2-16:1) [lipid particle]
   Genes: TGL5

137. TAG lipase (1-16:1, 2-16:1, 3-18:0), lipid particle (arm) (arm_r_3270)
   triglyceride (1-16:1, 2-16:1, 3-18:0) + H2O → pmet_r_3270  (lipid particle)
   Genes: LDH1 or TGL4 or TGL3 or TGL5

138. TAG lipase (1-16:1, 2-16:1, 3-18:0), lipid particle (No1) (r_3270No1)
   2.2584e-05 prot_P38139 [cytoplasm] + pmet_r_3270 [lipid particle] → H+ [lipid particle] + stearate [lipid particle] + diglyceride (1-16:1, 2-16:1) [lipid particle]
   Genes: LDH1

139. TAG lipase (1-16:1, 2-16:1, 3-18:0), lipid particle (No2) (r_3270No2)
   2.2584e-05 prot_P36165 [cytoplasm] + pmet_r_3270 [lipid particle] → H+ [lipid particle] + stearate [lipid particle] + diglyceride (1-16:1, 2-16:1) [lipid particle]
   Genes: TGL4

140. TAG lipase (1-16:1, 2-16:1, 3-18:0), lipid particle (No3) (r_3270No3)
   2.2584e-05 prot_P40308 [cytoplasm] + pmet_r_3270 [lipid particle] → H+ [lipid particle] + stearate [lipid particle] + diglyceride (1-16:1, 2-16:1) [lipid particle]
   Genes: TGL3

141. TAG lipase (1-16:1, 2-16:1, 3-18:0), lipid particle (No4) (r_3270No4)
   2.2584e-05 prot_Q12043 [cytoplasm] + pmet_r_3270 [lipid particle] → H+ [lipid particle] + stearate [lipid particle] + diglyceride (1-16:1, 2-16:1) [lipid particle]
   Genes: TGL5

142. TAG lipase (1-16:1, 2-16:1, 3-18:1), lipid particle (arm) (arm_r_3271)
   triglyceride (1-16:1, 2-16:1, 3-18:1) + H2O → pmet_r_3271  (lipid particle)
   Genes: LDH1 or TGL4 or TGL3 or TGL5

143. TAG lipase (1-16:1, 2-16:1, 3-18:1), lipid particle (No1) (r_3271No1)
   2.2584e-05 prot_P38139 [cytoplasm] + pmet_r_3271 [lipid particle] → H+ [lipid particle] + oleate [lipid particle] + diglyceride (1-16:1, 2-16:1) [lipid particle]
   Genes: LDH1

144. TAG lipase (1-16:1, 2-16:1, 3-18:1), lipid particle (No2) (r_3271No2)
   2.2584e-05 prot_P36165 [cytoplasm] + pmet_r_3271 [lipid particle] → H+ [lipid particle] + oleate [lipid particle] + diglyceride (1-16:1, 2-16:1) [lipid particle]
   Genes: TGL4

145. TAG lipase (1-16:1, 2-16:1, 3-18:1), lipid particle (No3) (r_3271No3)
   2.2584e-05 prot_P40308 [cytoplasm] + pmet_r_3271 [lipid particle] → H+ [lipid particle] + oleate [lipid particle] + diglyceride (1-16:1, 2-16:1) [lipid particle]
   Genes: TGL3

146. TAG lipase (1-16:1, 2-16:1, 3-18:1), lipid particle (No4) (r_3271No4)
   2.2584e-05 prot_Q12043 [cytoplasm] + pmet_r_3271 [lipid particle] → H+ [lipid particle] + oleate [lipid particle] + diglyceride (1-16:1, 2-16:1) [lipid particle]
   Genes: TGL5

147. TAG lipase (1-18:0, 2-16:1, 3-16:0), lipid particle (arm) (arm_r_3272)
   triglyceride (1-18:0, 2-16:1, 3-16:0) + H2O → pmet_r_3272  (lipid particle)
   Genes: LDH1 or TGL4 or TGL3 or TGL5

148. TAG lipase (1-18:0, 2-16:1, 3-16:0), lipid particle (No1) (r_3272No1)
   2.2584e-05 prot_P38139 [cytoplasm] + pmet_r_3272 [lipid particle] → H+ [lipid particle] + palmitate [lipid particle] + diglyceride (1-18:0, 2-16:1) [lipid particle]
   Genes: LDH1

149. TAG lipase (1-18:0, 2-16:1, 3-16:0), lipid particle (No2) (r_3272No2)
   2.2584e-05 prot_P36165 [cytoplasm] + pmet_r_3272 [lipid particle] → H+ [lipid particle] + palmitate [lipid particle] + diglyceride (1-18:0, 2-16:1) [lipid particle]
   Genes: TGL4

150. TAG lipase (1-18:0, 2-16:1, 3-16:0), lipid particle (No3) (r_3272No3)
   2.2584e-05 prot_P40308 [cytoplasm] + pmet_r_3272 [lipid particle] → H+ [lipid particle] + palmitate [lipid particle] + diglyceride (1-18:0, 2-16:1) [lipid particle]
   Genes: TGL3

151. TAG lipase (1-18:0, 2-16:1, 3-16:0), lipid particle (No4) (r_3272No4)
   2.2584e-05 prot_Q12043 [cytoplasm] + pmet_r_3272 [lipid particle] → H+ [lipid particle] + palmitate [lipid particle] + diglyceride (1-18:0, 2-16:1) [lipid particle]
   Genes: TGL5

152. TAG lipase (1-18:0, 2-16:1, 3-16:1), lipid particle (arm) (arm_r_3273)
   triglyceride (1-18:0, 2-16:1, 3-16:1) + H2O → pmet_r_3273  (lipid particle)
   Genes: LDH1 or TGL4 or TGL3 or TGL5

153. TAG lipase (1-18:0, 2-16:1, 3-16:1), lipid particle (No1) (r_3273No1)
   2.2584e-05 prot_P38139 [cytoplasm] + pmet_r_3273 [lipid particle] → H+ [lipid particle] + palmitoleate [lipid particle] + diglyceride (1-18:0, 2-16:1) [lipid particle]
   Genes: LDH1

154. TAG lipase (1-18:0, 2-16:1, 3-16:1), lipid particle (No2) (r_3273No2)
   2.2584e-05 prot_P36165 [cytoplasm] + pmet_r_3273 [lipid particle] → H+ [lipid particle] + palmitoleate [lipid particle] + diglyceride (1-18:0, 2-16:1) [lipid particle]
   Genes: TGL4

155. TAG lipase (1-18:0, 2-16:1, 3-16:1), lipid particle (No3) (r_3273No3)
   2.2584e-05 prot_P40308 [cytoplasm] + pmet_r_3273 [lipid particle] → H+ [lipid particle] + palmitoleate [lipid particle] + diglyceride (1-18:0, 2-16:1) [lipid particle]
   Genes: TGL3

156. TAG lipase (1-18:0, 2-16:1, 3-16:1), lipid particle (No4) (r_3273No4)
   2.2584e-05 prot_Q12043 [cytoplasm] + pmet_r_3273 [lipid particle] → H+ [lipid particle] + palmitoleate [lipid particle] + diglyceride (1-18:0, 2-16:1) [lipid particle]
   Genes: TGL5

157. TAG lipase (1-18:0, 2-16:1, 3-18:0), lipid particle (arm) (arm_r_3274)
   triglyceride (1-18:0, 2-16:1, 3-18:0) + H2O → pmet_r_3274  (lipid particle)
   Genes: LDH1 or TGL4 or TGL3 or TGL5

158. TAG lipase (1-18:0, 2-16:1, 3-18:0), lipid particle (No1) (r_3274No1)
   2.2584e-05 prot_P38139 [cytoplasm] + pmet_r_3274 [lipid particle] → H+ [lipid particle] + stearate [lipid particle] + diglyceride (1-18:0, 2-16:1) [lipid particle]
   Genes: LDH1

159. TAG lipase (1-18:0, 2-16:1, 3-18:0), lipid particle (No2) (r_3274No2)
   2.2584e-05 prot_P36165 [cytoplasm] + pmet_r_3274 [lipid particle] → H+ [lipid particle] + stearate [lipid particle] + diglyceride (1-18:0, 2-16:1) [lipid particle]
   Genes: TGL4

160. TAG lipase (1-18:0, 2-16:1, 3-18:0), lipid particle (No3) (r_3274No3)
   2.2584e-05 prot_P40308 [cytoplasm] + pmet_r_3274 [lipid particle] → H+ [lipid particle] + stearate [lipid particle] + diglyceride (1-18:0, 2-16:1) [lipid particle]
   Genes: TGL3

161. TAG lipase (1-18:0, 2-16:1, 3-18:0), lipid particle (No4) (r_3274No4)
   2.2584e-05 prot_Q12043 [cytoplasm] + pmet_r_3274 [lipid particle] → H+ [lipid particle] + stearate [lipid particle] + diglyceride (1-18:0, 2-16:1) [lipid particle]
   Genes: TGL5

162. TAG lipase (1-18:0, 2-16:1, 3-18:1), lipid particle (arm) (arm_r_3275)
   triglyceride (1-18:0, 2-16:1, 3-18:1) + H2O → pmet_r_3275  (lipid particle)
   Genes: LDH1 or TGL4 or TGL3 or TGL5

163. TAG lipase (1-18:0, 2-16:1, 3-18:1), lipid particle (No1) (r_3275No1)
   2.2584e-05 prot_P38139 [cytoplasm] + pmet_r_3275 [lipid particle] → H+ [lipid particle] + oleate [lipid particle] + diglyceride (1-18:0, 2-16:1) [lipid particle]
   Genes: LDH1

164. TAG lipase (1-18:0, 2-16:1, 3-18:1), lipid particle (No2) (r_3275No2)
   2.2584e-05 prot_P36165 [cytoplasm] + pmet_r_3275 [lipid particle] → H+ [lipid particle] + oleate [lipid particle] + diglyceride (1-18:0, 2-16:1) [lipid particle]
   Genes: TGL4

165. TAG lipase (1-18:0, 2-16:1, 3-18:1), lipid particle (No3) (r_3275No3)
   2.2584e-05 prot_P40308 [cytoplasm] + pmet_r_3275 [lipid particle] → H+ [lipid particle] + oleate [lipid particle] + diglyceride (1-18:0, 2-16:1) [lipid particle]
   Genes: TGL3

166. TAG lipase (1-18:0, 2-16:1, 3-18:1), lipid particle (No4) (r_3275No4)
   2.2584e-05 prot_Q12043 [cytoplasm] + pmet_r_3275 [lipid particle] → H+ [lipid particle] + oleate [lipid particle] + diglyceride (1-18:0, 2-16:1) [lipid particle]
   Genes: TGL5

167. TAG lipase (1-18:1, 2-16:1, 3-16:0), lipid particle (arm) (arm_r_3276)
   triglyceride (1-18:1, 2-16:1, 3-16:0) + H2O → pmet_r_3276  (lipid particle)
   Genes: LDH1 or TGL4 or TGL3 or TGL5

168. TAG lipase (1-18:1, 2-16:1, 3-16:0), lipid particle (No1) (r_3276No1)
   2.2584e-05 prot_P38139 [cytoplasm] + pmet_r_3276 [lipid particle] → H+ [lipid particle] + palmitate [lipid particle] + diglyceride (1-18:1, 2-16:1) [lipid particle]
   Genes: LDH1

169. TAG lipase (1-18:1, 2-16:1, 3-16:0), lipid particle (No2) (r_3276No2)
   2.2584e-05 prot_P36165 [cytoplasm] + pmet_r_3276 [lipid particle] → H+ [lipid particle] + palmitate [lipid particle] + diglyceride (1-18:1, 2-16:1) [lipid particle]
   Genes: TGL4

170. TAG lipase (1-18:1, 2-16:1, 3-16:0), lipid particle (No3) (r_3276No3)
   2.2584e-05 prot_P40308 [cytoplasm] + pmet_r_3276 [lipid particle] → H+ [lipid particle] + palmitate [lipid particle] + diglyceride (1-18:1, 2-16:1) [lipid particle]
   Genes: TGL3

171. TAG lipase (1-18:1, 2-16:1, 3-16:0), lipid particle (No4) (r_3276No4)
   2.2584e-05 prot_Q12043 [cytoplasm] + pmet_r_3276 [lipid particle] → H+ [lipid particle] + palmitate [lipid particle] + diglyceride (1-18:1, 2-16:1) [lipid particle]
   Genes: TGL5

172. TAG lipase (1-18:1, 2-16:1, 3-16:1), lipid particle (arm) (arm_r_3277)
   triglyceride (1-18:1, 2-16:1, 3-16:1) + H2O → pmet_r_3277  (lipid particle)
   Genes: LDH1 or TGL4 or TGL3 or TGL5

173. TAG lipase (1-18:1, 2-16:1, 3-16:1), lipid particle (No1) (r_3277No1)
   2.2584e-05 prot_P38139 [cytoplasm] + pmet_r_3277 [lipid particle] → H+ [lipid particle] + palmitoleate [lipid particle] + diglyceride (1-18:1, 2-16:1) [lipid particle]
   Genes: LDH1

174. TAG lipase (1-18:1, 2-16:1, 3-16:1), lipid particle (No2) (r_3277No2)
   2.2584e-05 prot_P36165 [cytoplasm] + pmet_r_3277 [lipid particle] → H+ [lipid particle] + palmitoleate [lipid particle] + diglyceride (1-18:1, 2-16:1) [lipid particle]
   Genes: TGL4

175. TAG lipase (1-18:1, 2-16:1, 3-16:1), lipid particle (No3) (r_3277No3)
   2.2584e-05 prot_P40308 [cytoplasm] + pmet_r_3277 [lipid particle] → H+ [lipid particle] + palmitoleate [lipid particle] + diglyceride (1-18:1, 2-16:1) [lipid particle]
   Genes: TGL3

176. TAG lipase (1-18:1, 2-16:1, 3-16:1), lipid particle (No4) (r_3277No4)
   2.2584e-05 prot_Q12043 [cytoplasm] + pmet_r_3277 [lipid particle] → H+ [lipid particle] + palmitoleate [lipid particle] + diglyceride (1-18:1, 2-16:1) [lipid particle]
   Genes: TGL5

177. TAG lipase (1-18:1, 2-16:1, 3-18:0), lipid particle (arm) (arm_r_3278)
   triglyceride (1-18:1, 2-16:1, 3-18:0) + H2O → pmet_r_3278  (lipid particle)
   Genes: LDH1 or TGL4 or TGL3 or TGL5

178. TAG lipase (1-18:1, 2-16:1, 3-18:0), lipid particle (No1) (r_3278No1)
   2.2584e-05 prot_P38139 [cytoplasm] + pmet_r_3278 [lipid particle] → H+ [lipid particle] + stearate [lipid particle] + diglyceride (1-18:1, 2-16:1) [lipid particle]
   Genes: LDH1

179. TAG lipase (1-18:1, 2-16:1, 3-18:0), lipid particle (No2) (r_3278No2)
   2.2584e-05 prot_P36165 [cytoplasm] + pmet_r_3278 [lipid particle] → H+ [lipid particle] + stearate [lipid particle] + diglyceride (1-18:1, 2-16:1) [lipid particle]
   Genes: TGL4

180. TAG lipase (1-18:1, 2-16:1, 3-18:0), lipid particle (No3) (r_3278No3)
   2.2584e-05 prot_P40308 [cytoplasm] + pmet_r_3278 [lipid particle] → H+ [lipid particle] + stearate [lipid particle] + diglyceride (1-18:1, 2-16:1) [lipid particle]
   Genes: TGL3

181. TAG lipase (1-18:1, 2-16:1, 3-18:0), lipid particle (No4) (r_3278No4)
   2.2584e-05 prot_Q12043 [cytoplasm] + pmet_r_3278 [lipid particle] → H+ [lipid particle] + stearate [lipid particle] + diglyceride (1-18:1, 2-16:1) [lipid particle]
   Genes: TGL5

182. TAG lipase (1-18:1, 2-16:1, 3-18:1), lipid particle (arm) (arm_r_3279)
   triglyceride (1-18:1, 2-16:1, 3-18:1) + H2O → pmet_r_3279  (lipid particle)
   Genes: LDH1 or TGL4 or TGL3 or TGL5

183. TAG lipase (1-18:1, 2-16:1, 3-18:1), lipid particle (No1) (r_3279No1)
   2.2584e-05 prot_P38139 [cytoplasm] + pmet_r_3279 [lipid particle] → H+ [lipid particle] + oleate [lipid particle] + diglyceride (1-18:1, 2-16:1) [lipid particle]
   Genes: LDH1

184. TAG lipase (1-18:1, 2-16:1, 3-18:1), lipid particle (No2) (r_3279No2)
   2.2584e-05 prot_P36165 [cytoplasm] + pmet_r_3279 [lipid particle] → H+ [lipid particle] + oleate [lipid particle] + diglyceride (1-18:1, 2-16:1) [lipid particle]
   Genes: TGL4

185. TAG lipase (1-18:1, 2-16:1, 3-18:1), lipid particle (No3) (r_3279No3)
   2.2584e-05 prot_P40308 [cytoplasm] + pmet_r_3279 [lipid particle] → H+ [lipid particle] + oleate [lipid particle] + diglyceride (1-18:1, 2-16:1) [lipid particle]
   Genes: TGL3

186. TAG lipase (1-18:1, 2-16:1, 3-18:1), lipid particle (No4) (r_3279No4)
   2.2584e-05 prot_Q12043 [cytoplasm] + pmet_r_3279 [lipid particle] → H+ [lipid particle] + oleate [lipid particle] + diglyceride (1-18:1, 2-16:1) [lipid particle]
   Genes: TGL5

187. TAG lipase (1-16:0, 2-18:1, 3-16:0), lipid particle (arm) (arm_r_3280)
   triglyceride (1-16:0, 2-18:1, 3-16:0) + H2O → pmet_r_3280  (lipid particle)
   Genes: LDH1 or TGL4 or TGL3 or TGL5

188. TAG lipase (1-16:0, 2-18:1, 3-16:0), lipid particle (No1) (r_3280No1)
   2.2584e-05 prot_P38139 [cytoplasm] + pmet_r_3280 [lipid particle] → H+ [lipid particle] + palmitate [lipid particle] + diglyceride (1-16:0, 2-18:1) [lipid particle]
   Genes: LDH1

189. TAG lipase (1-16:0, 2-18:1, 3-16:0), lipid particle (No2) (r_3280No2)
   2.2584e-05 prot_P36165 [cytoplasm] + pmet_r_3280 [lipid particle] → H+ [lipid particle] + palmitate [lipid particle] + diglyceride (1-16:0, 2-18:1) [lipid particle]
   Genes: TGL4

190. TAG lipase (1-16:0, 2-18:1, 3-16:0), lipid particle (No3) (r_3280No3)
   2.2584e-05 prot_P40308 [cytoplasm] + pmet_r_3280 [lipid particle] → H+ [lipid particle] + palmitate [lipid particle] + diglyceride (1-16:0, 2-18:1) [lipid particle]
   Genes: TGL3

191. TAG lipase (1-16:0, 2-18:1, 3-16:0), lipid particle (No4) (r_3280No4)
   2.2584e-05 prot_Q12043 [cytoplasm] + pmet_r_3280 [lipid particle] → H+ [lipid particle] + palmitate [lipid particle] + diglyceride (1-16:0, 2-18:1) [lipid particle]
   Genes: TGL5

192. TAG lipase (1-16:0, 2-18:1, 3-16:1), lipid particle (arm) (arm_r_3281)
   triglyceride (1-16:0, 2-18:1, 3-16:1) + H2O → pmet_r_3281  (lipid particle)
   Genes: LDH1 or TGL4 or TGL3 or TGL5

193. TAG lipase (1-16:0, 2-18:1, 3-16:1), lipid particle (No1) (r_3281No1)
   2.2584e-05 prot_P38139 [cytoplasm] + pmet_r_3281 [lipid particle] → H+ [lipid particle] + palmitoleate [lipid particle] + diglyceride (1-16:0, 2-18:1) [lipid particle]
   Genes: LDH1

194. TAG lipase (1-16:0, 2-18:1, 3-16:1), lipid particle (No2) (r_3281No2)
   2.2584e-05 prot_P36165 [cytoplasm] + pmet_r_3281 [lipid particle] → H+ [lipid particle] + palmitoleate [lipid particle] + diglyceride (1-16:0, 2-18:1) [lipid particle]
   Genes: TGL4

195. TAG lipase (1-16:0, 2-18:1, 3-16:1), lipid particle (No3) (r_3281No3)
   2.2584e-05 prot_P40308 [cytoplasm] + pmet_r_3281 [lipid particle] → H+ [lipid particle] + palmitoleate [lipid particle] + diglyceride (1-16:0, 2-18:1) [lipid particle]
   Genes: TGL3

196. TAG lipase (1-16:0, 2-18:1, 3-16:1), lipid particle (No4) (r_3281No4)
   2.2584e-05 prot_Q12043 [cytoplasm] + pmet_r_3281 [lipid particle] → H+ [lipid particle] + palmitoleate [lipid particle] + diglyceride (1-16:0, 2-18:1) [lipid particle]
   Genes: TGL5

197. TAG lipase (1-16:0, 2-18:1, 3-18:0), lipid particle (arm) (arm_r_3282)
   triglyceride (1-16:0, 2-18:1, 3-18:0) + H2O → pmet_r_3282  (lipid particle)
   Genes: LDH1 or TGL4 or TGL3 or TGL5

198. TAG lipase (1-16:0, 2-18:1, 3-18:0), lipid particle (No1) (r_3282No1)
   2.2584e-05 prot_P38139 [cytoplasm] + pmet_r_3282 [lipid particle] → H+ [lipid particle] + stearate [lipid particle] + diglyceride (1-16:0, 2-18:1) [lipid particle]
   Genes: LDH1

199. TAG lipase (1-16:0, 2-18:1, 3-18:0), lipid particle (No2) (r_3282No2)
   2.2584e-05 prot_P36165 [cytoplasm] + pmet_r_3282 [lipid particle] → H+ [lipid particle] + stearate [lipid particle] + diglyceride (1-16:0, 2-18:1) [lipid particle]
   Genes: TGL4

200. TAG lipase (1-16:0, 2-18:1, 3-18:0), lipid particle (No3) (r_3282No3)
   2.2584e-05 prot_P40308 [cytoplasm] + pmet_r_3282 [lipid particle] → H+ [lipid particle] + stearate [lipid particle] + diglyceride (1-16:0, 2-18:1) [lipid particle]
   Genes: TGL3

201. TAG lipase (1-16:0, 2-18:1, 3-18:0), lipid particle (No4) (r_3282No4)
   2.2584e-05 prot_Q12043 [cytoplasm] + pmet_r_3282 [lipid particle] → H+ [lipid particle] + stearate [lipid particle] + diglyceride (1-16:0, 2-18:1) [lipid particle]
   Genes: TGL5

202. TAG lipase (1-16:0, 2-18:1, 3-18:1), lipid particle (arm) (arm_r_3283)
   triglyceride (1-16:0, 2-18:1, 3-18:1) + H2O → pmet_r_3283  (lipid particle)
   Genes: LDH1 or TGL4 or TGL3 or TGL5

203. TAG lipase (1-16:0, 2-18:1, 3-18:1), lipid particle (No1) (r_3283No1)
   2.2584e-05 prot_P38139 [cytoplasm] + pmet_r_3283 [lipid particle] → H+ [lipid particle] + oleate [lipid particle] + diglyceride (1-16:0, 2-18:1) [lipid particle]
   Genes: LDH1

204. TAG lipase (1-16:0, 2-18:1, 3-18:1), lipid particle (No2) (r_3283No2)
   2.2584e-05 prot_P36165 [cytoplasm] + pmet_r_3283 [lipid particle] → H+ [lipid particle] + oleate [lipid particle] + diglyceride (1-16:0, 2-18:1) [lipid particle]
   Genes: TGL4

205. TAG lipase (1-16:0, 2-18:1, 3-18:1), lipid particle (No3) (r_3283No3)
   2.2584e-05 prot_P40308 [cytoplasm] + pmet_r_3283 [lipid particle] → H+ [lipid particle] + oleate [lipid particle] + diglyceride (1-16:0, 2-18:1) [lipid particle]
   Genes: TGL3

206. TAG lipase (1-16:0, 2-18:1, 3-18:1), lipid particle (No4) (r_3283No4)
   2.2584e-05 prot_Q12043 [cytoplasm] + pmet_r_3283 [lipid particle] → H+ [lipid particle] + oleate [lipid particle] + diglyceride (1-16:0, 2-18:1) [lipid particle]
   Genes: TGL5

207. TAG lipase (1-16:1, 2-18:1, 3-16:0), lipid particle (arm) (arm_r_3284)
   triglyceride (1-16:1, 2-18:1, 3-16:0) + H2O → pmet_r_3284  (lipid particle)
   Genes: LDH1 or TGL4 or TGL3 or TGL5

208. TAG lipase (1-16:1, 2-18:1, 3-16:0), lipid particle (No1) (r_3284No1)
   2.2584e-05 prot_P38139 [cytoplasm] + pmet_r_3284 [lipid particle] → H+ [lipid particle] + palmitate [lipid particle] + diglyceride (1-16:1, 2-18:1) [lipid particle]
   Genes: LDH1

209. TAG lipase (1-16:1, 2-18:1, 3-16:0), lipid particle (No2) (r_3284No2)
   2.2584e-05 prot_P36165 [cytoplasm] + pmet_r_3284 [lipid particle] → H+ [lipid particle] + palmitate [lipid particle] + diglyceride (1-16:1, 2-18:1) [lipid particle]
   Genes: TGL4

210. TAG lipase (1-16:1, 2-18:1, 3-16:0), lipid particle (No3) (r_3284No3)
   2.2584e-05 prot_P40308 [cytoplasm] + pmet_r_3284 [lipid particle] → H+ [lipid particle] + palmitate [lipid particle] + diglyceride (1-16:1, 2-18:1) [lipid particle]
   Genes: TGL3

211. TAG lipase (1-16:1, 2-18:1, 3-16:0), lipid particle (No4) (r_3284No4)
   2.2584e-05 prot_Q12043 [cytoplasm] + pmet_r_3284 [lipid particle] → H+ [lipid particle] + palmitate [lipid particle] + diglyceride (1-16:1, 2-18:1) [lipid particle]
   Genes: TGL5

212. TAG lipase (1-16:1, 2-18:1, 3-16:1), lipid particle (arm) (arm_r_3285)
   triglyceride (1-16:1, 2-18:1, 3-16:1) + H2O → pmet_r_3285  (lipid particle)
   Genes: LDH1 or TGL4 or TGL3 or TGL5

213. TAG lipase (1-16:1, 2-18:1, 3-16:1), lipid particle (No1) (r_3285No1)
   2.2584e-05 prot_P38139 [cytoplasm] + pmet_r_3285 [lipid particle] → H+ [lipid particle] + palmitoleate [lipid particle] + diglyceride (1-16:1, 2-18:1) [lipid particle]
   Genes: LDH1

214. TAG lipase (1-16:1, 2-18:1, 3-16:1), lipid particle (No2) (r_3285No2)
   2.2584e-05 prot_P36165 [cytoplasm] + pmet_r_3285 [lipid particle] → H+ [lipid particle] + palmitoleate [lipid particle] + diglyceride (1-16:1, 2-18:1) [lipid particle]
   Genes: TGL4

215. TAG lipase (1-16:1, 2-18:1, 3-16:1), lipid particle (No3) (r_3285No3)
   2.2584e-05 prot_P40308 [cytoplasm] + pmet_r_3285 [lipid particle] → H+ [lipid particle] + palmitoleate [lipid particle] + diglyceride (1-16:1, 2-18:1) [lipid particle]
   Genes: TGL3

216. TAG lipase (1-16:1, 2-18:1, 3-16:1), lipid particle (No4) (r_3285No4)
   2.2584e-05 prot_Q12043 [cytoplasm] + pmet_r_3285 [lipid particle] → H+ [lipid particle] + palmitoleate [lipid particle] + diglyceride (1-16:1, 2-18:1) [lipid particle]
   Genes: TGL5

217. TAG lipase (1-16:1, 2-18:1, 3-18:0), lipid particle (arm) (arm_r_3286)
   triglyceride (1-16:1, 2-18:1, 3-18:0) + H2O → pmet_r_3286  (lipid particle)
   Genes: LDH1 or TGL4 or TGL3 or TGL5

218. TAG lipase (1-16:1, 2-18:1, 3-18:0), lipid particle (No1) (r_3286No1)
   2.2584e-05 prot_P38139 [cytoplasm] + pmet_r_3286 [lipid particle] → H+ [lipid particle] + stearate [lipid particle] + diglyceride (1-16:1, 2-18:1) [lipid particle]
   Genes: LDH1

219. TAG lipase (1-16:1, 2-18:1, 3-18:0), lipid particle (No2) (r_3286No2)
   2.2584e-05 prot_P36165 [cytoplasm] + pmet_r_3286 [lipid particle] → H+ [lipid particle] + stearate [lipid particle] + diglyceride (1-16:1, 2-18:1) [lipid particle]
   Genes: TGL4

220. TAG lipase (1-16:1, 2-18:1, 3-18:0), lipid particle (No3) (r_3286No3)
   2.2584e-05 prot_P40308 [cytoplasm] + pmet_r_3286 [lipid particle] → H+ [lipid particle] + stearate [lipid particle] + diglyceride (1-16:1, 2-18:1) [lipid particle]
   Genes: TGL3

221. TAG lipase (1-16:1, 2-18:1, 3-18:0), lipid particle (No4) (r_3286No4)
   2.2584e-05 prot_Q12043 [cytoplasm] + pmet_r_3286 [lipid particle] → H+ [lipid particle] + stearate [lipid particle] + diglyceride (1-16:1, 2-18:1) [lipid particle]
   Genes: TGL5

222. TAG lipase (1-16:1, 2-18:1, 3-18:1), lipid particle (arm) (arm_r_3287)
   triglyceride (1-16:1, 2-18:1, 3-18:1) + H2O → pmet_r_3287  (lipid particle)
   Genes: LDH1 or TGL4 or TGL3 or TGL5

223. TAG lipase (1-16:1, 2-18:1, 3-18:1), lipid particle (No1) (r_3287No1)
   2.2584e-05 prot_P38139 [cytoplasm] + pmet_r_3287 [lipid particle] → H+ [lipid particle] + oleate [lipid particle] + diglyceride (1-16:1, 2-18:1) [lipid particle]
   Genes: LDH1

224. TAG lipase (1-16:1, 2-18:1, 3-18:1), lipid particle (No2) (r_3287No2)
   2.2584e-05 prot_P36165 [cytoplasm] + pmet_r_3287 [lipid particle] → H+ [lipid particle] + oleate [lipid particle] + diglyceride (1-16:1, 2-18:1) [lipid particle]
   Genes: TGL4

225. TAG lipase (1-16:1, 2-18:1, 3-18:1), lipid particle (No3) (r_3287No3)
   2.2584e-05 prot_P40308 [cytoplasm] + pmet_r_3287 [lipid particle] → H+ [lipid particle] + oleate [lipid particle] + diglyceride (1-16:1, 2-18:1) [lipid particle]
   Genes: TGL3

226. TAG lipase (1-16:1, 2-18:1, 3-18:1), lipid particle (No4) (r_3287No4)
   2.2584e-05 prot_Q12043 [cytoplasm] + pmet_r_3287 [lipid particle] → H+ [lipid particle] + oleate [lipid particle] + diglyceride (1-16:1, 2-18:1) [lipid particle]
   Genes: TGL5

227. TAG lipase (1-18:0, 2-18:1, 3-16:0), lipid particle (arm) (arm_r_3288)
   triglyceride (1-18:0, 2-18:1, 3-16:0) + H2O → pmet_r_3288  (lipid particle)
   Genes: LDH1 or TGL4 or TGL3 or TGL5

228. TAG lipase (1-18:0, 2-18:1, 3-16:0), lipid particle (No1) (r_3288No1)
   2.2584e-05 prot_P38139 [cytoplasm] + pmet_r_3288 [lipid particle] → H+ [lipid particle] + palmitate [lipid particle] + diglyceride (1-18:0, 2-18:1) [lipid particle]
   Genes: LDH1

229. TAG lipase (1-18:0, 2-18:1, 3-16:0), lipid particle (No2) (r_3288No2)
   2.2584e-05 prot_P36165 [cytoplasm] + pmet_r_3288 [lipid particle] → H+ [lipid particle] + palmitate [lipid particle] + diglyceride (1-18:0, 2-18:1) [lipid particle]
   Genes: TGL4

230. TAG lipase (1-18:0, 2-18:1, 3-16:0), lipid particle (No3) (r_3288No3)
   2.2584e-05 prot_P40308 [cytoplasm] + pmet_r_3288 [lipid particle] → H+ [lipid particle] + palmitate [lipid particle] + diglyceride (1-18:0, 2-18:1) [lipid particle]
   Genes: TGL3

231. TAG lipase (1-18:0, 2-18:1, 3-16:0), lipid particle (No4) (r_3288No4)
   2.2584e-05 prot_Q12043 [cytoplasm] + pmet_r_3288 [lipid particle] → H+ [lipid particle] + palmitate [lipid particle] + diglyceride (1-18:0, 2-18:1) [lipid particle]
   Genes: TGL5

232. TAG lipase (1-18:0, 2-18:1, 3-16:1), lipid particle (arm) (arm_r_3289)
   triglyceride (1-18:0, 2-18:1, 3-16:1) + H2O → pmet_r_3289  (lipid particle)
   Genes: LDH1 or TGL4 or TGL3 or TGL5

233. TAG lipase (1-18:0, 2-18:1, 3-16:1), lipid particle (No1) (r_3289No1)
   2.2584e-05 prot_P38139 [cytoplasm] + pmet_r_3289 [lipid particle] → H+ [lipid particle] + palmitoleate [lipid particle] + diglyceride (1-18:0, 2-18:1) [lipid particle]
   Genes: LDH1

234. TAG lipase (1-18:0, 2-18:1, 3-16:1), lipid particle (No2) (r_3289No2)
   2.2584e-05 prot_P36165 [cytoplasm] + pmet_r_3289 [lipid particle] → H+ [lipid particle] + palmitoleate [lipid particle] + diglyceride (1-18:0, 2-18:1) [lipid particle]
   Genes: TGL4

235. TAG lipase (1-18:0, 2-18:1, 3-16:1), lipid particle (No3) (r_3289No3)
   2.2584e-05 prot_P40308 [cytoplasm] + pmet_r_3289 [lipid particle] → H+ [lipid particle] + palmitoleate [lipid particle] + diglyceride (1-18:0, 2-18:1) [lipid particle]
   Genes: TGL3

236. TAG lipase (1-18:0, 2-18:1, 3-16:1), lipid particle (No4) (r_3289No4)
   2.2584e-05 prot_Q12043 [cytoplasm] + pmet_r_3289 [lipid particle] → H+ [lipid particle] + palmitoleate [lipid particle] + diglyceride (1-18:0, 2-18:1) [lipid particle]
   Genes: TGL5

237. TAG lipase (1-18:0, 2-18:1, 3-18:0), lipid particle (arm) (arm_r_3290)
   triglyceride (1-18:0, 2-18:1, 3-18:0) + H2O → pmet_r_3290  (lipid particle)
   Genes: LDH1 or TGL4 or TGL3 or TGL5

238. TAG lipase (1-18:0, 2-18:1, 3-18:0), lipid particle (No1) (r_3290No1)
   2.2584e-05 prot_P38139 [cytoplasm] + pmet_r_3290 [lipid particle] → H+ [lipid particle] + stearate [lipid particle] + diglyceride (1-18:0, 2-18:1) [lipid particle]
   Genes: LDH1

239. TAG lipase (1-18:0, 2-18:1, 3-18:0), lipid particle (No2) (r_3290No2)
   2.2584e-05 prot_P36165 [cytoplasm] + pmet_r_3290 [lipid particle] → H+ [lipid particle] + stearate [lipid particle] + diglyceride (1-18:0, 2-18:1) [lipid particle]
   Genes: TGL4

240. TAG lipase (1-18:0, 2-18:1, 3-18:0), lipid particle (No3) (r_3290No3)
   2.2584e-05 prot_P40308 [cytoplasm] + pmet_r_3290 [lipid particle] → H+ [lipid particle] + stearate [lipid particle] + diglyceride (1-18:0, 2-18:1) [lipid particle]
   Genes: TGL3

241. TAG lipase (1-18:0, 2-18:1, 3-18:0), lipid particle (No4) (r_3290No4)
   2.2584e-05 prot_Q12043 [cytoplasm] + pmet_r_3290 [lipid particle] → H+ [lipid particle] + stearate [lipid particle] + diglyceride (1-18:0, 2-18:1) [lipid particle]
   Genes: TGL5

242. TAG lipase (1-18:0, 2-18:1, 3-18:1), lipid particle (arm) (arm_r_3291)
   triglyceride (1-18:0, 2-18:1, 3-18:1) + H2O → pmet_r_3291  (lipid particle)
   Genes: LDH1 or TGL4 or TGL3 or TGL5

243. TAG lipase (1-18:0, 2-18:1, 3-18:1), lipid particle (No1) (r_3291No1)
   2.2584e-05 prot_P38139 [cytoplasm] + pmet_r_3291 [lipid particle] → H+ [lipid particle] + oleate [lipid particle] + diglyceride (1-18:0, 2-18:1) [lipid particle]
   Genes: LDH1

244. TAG lipase (1-18:0, 2-18:1, 3-18:1), lipid particle (No2) (r_3291No2)
   2.2584e-05 prot_P36165 [cytoplasm] + pmet_r_3291 [lipid particle] → H+ [lipid particle] + oleate [lipid particle] + diglyceride (1-18:0, 2-18:1) [lipid particle]
   Genes: TGL4

245. TAG lipase (1-18:0, 2-18:1, 3-18:1), lipid particle (No3) (r_3291No3)
   2.2584e-05 prot_P40308 [cytoplasm] + pmet_r_3291 [lipid particle] → H+ [lipid particle] + oleate [lipid particle] + diglyceride (1-18:0, 2-18:1) [lipid particle]
   Genes: TGL3

246. TAG lipase (1-18:0, 2-18:1, 3-18:1), lipid particle (No4) (r_3291No4)
   2.2584e-05 prot_Q12043 [cytoplasm] + pmet_r_3291 [lipid particle] → H+ [lipid particle] + oleate [lipid particle] + diglyceride (1-18:0, 2-18:1) [lipid particle]
   Genes: TGL5

247. TAG lipase (1-18:1, 2-18:1, 3-16:0), lipid particle (arm) (arm_r_3292)
   triglyceride (1-18:1, 2-18:1, 3-16:0) + H2O → pmet_r_3292  (lipid particle)
   Genes: LDH1 or TGL4 or TGL3 or TGL5

248. TAG lipase (1-18:1, 2-18:1, 3-16:0), lipid particle (No1) (r_3292No1)
   2.2584e-05 prot_P38139 [cytoplasm] + pmet_r_3292 [lipid particle] → H+ [lipid particle] + palmitate [lipid particle] + diglyceride (1-18:1, 2-18:1) [lipid particle]
   Genes: LDH1

249. TAG lipase (1-18:1, 2-18:1, 3-16:0), lipid particle (No2) (r_3292No2)
   2.2584e-05 prot_P36165 [cytoplasm] + pmet_r_3292 [lipid particle] → H+ [lipid particle] + palmitate [lipid particle] + diglyceride (1-18:1, 2-18:1) [lipid particle]
   Genes: TGL4

250. TAG lipase (1-18:1, 2-18:1, 3-16:0), lipid particle (No3) (r_3292No3)
   2.2584e-05 prot_P40308 [cytoplasm] + pmet_r_3292 [lipid particle] → H+ [lipid particle] + palmitate [lipid particle] + diglyceride (1-18:1, 2-18:1) [lipid particle]
   Genes: TGL3

251. TAG lipase (1-18:1, 2-18:1, 3-16:0), lipid particle (No4) (r_3292No4)
   2.2584e-05 prot_Q12043 [cytoplasm] + pmet_r_3292 [lipid particle] → H+ [lipid particle] + palmitate [lipid particle] + diglyceride (1-18:1, 2-18:1) [lipid particle]
   Genes: TGL5

252. TAG lipase (1-18:1, 2-18:1, 3-16:1), lipid particle (arm) (arm_r_3293)
   triglyceride (1-18:1, 2-18:1, 3-16:1) + H2O → pmet_r_3293  (lipid particle)
   Genes: LDH1 or TGL4 or TGL3 or TGL5

253. TAG lipase (1-18:1, 2-18:1, 3-16:1), lipid particle (No1) (r_3293No1)
   2.2584e-05 prot_P38139 [cytoplasm] + pmet_r_3293 [lipid particle] → H+ [lipid particle] + palmitoleate [lipid particle] + diglyceride (1-18:1, 2-18:1) [lipid particle]
   Genes: LDH1

254. TAG lipase (1-18:1, 2-18:1, 3-16:1), lipid particle (No2) (r_3293No2)
   2.2584e-05 prot_P36165 [cytoplasm] + pmet_r_3293 [lipid particle] → H+ [lipid particle] + palmitoleate [lipid particle] + diglyceride (1-18:1, 2-18:1) [lipid particle]
   Genes: TGL4

255. TAG lipase (1-18:1, 2-18:1, 3-16:1), lipid particle (No3) (r_3293No3)
   2.2584e-05 prot_P40308 [cytoplasm] + pmet_r_3293 [lipid particle] → H+ [lipid particle] + palmitoleate [lipid particle] + diglyceride (1-18:1, 2-18:1) [lipid particle]
   Genes: TGL3

256. TAG lipase (1-18:1, 2-18:1, 3-16:1), lipid particle (No4) (r_3293No4)
   2.2584e-05 prot_Q12043 [cytoplasm] + pmet_r_3293 [lipid particle] → H+ [lipid particle] + palmitoleate [lipid particle] + diglyceride (1-18:1, 2-18:1) [lipid particle]
   Genes: TGL5

257. TAG lipase (1-18:1, 2-18:1, 3-18:0), lipid particle (arm) (arm_r_3294)
   triglyceride (1-18:1, 2-18:1, 3-18:0) + H2O → pmet_r_3294  (lipid particle)
   Genes: LDH1 or TGL4 or TGL3 or TGL5

258. TAG lipase (1-18:1, 2-18:1, 3-18:0), lipid particle (No1) (r_3294No1)
   2.2584e-05 prot_P38139 [cytoplasm] + pmet_r_3294 [lipid particle] → H+ [lipid particle] + stearate [lipid particle] + diglyceride (1-18:1, 2-18:1) [lipid particle]
   Genes: LDH1

259. TAG lipase (1-18:1, 2-18:1, 3-18:0), lipid particle (No2) (r_3294No2)
   2.2584e-05 prot_P36165 [cytoplasm] + pmet_r_3294 [lipid particle] → H+ [lipid particle] + stearate [lipid particle] + diglyceride (1-18:1, 2-18:1) [lipid particle]
   Genes: TGL4

260. TAG lipase (1-18:1, 2-18:1, 3-18:0), lipid particle (No3) (r_3294No3)
   2.2584e-05 prot_P40308 [cytoplasm] + pmet_r_3294 [lipid particle] → H+ [lipid particle] + stearate [lipid particle] + diglyceride (1-18:1, 2-18:1) [lipid particle]
   Genes: TGL3